Galactose metabolism - Pseudomonas yamanorum
KEGG pathway pym00052
Organism: Pseudomonas yamanorum (Prokaryotes > Bacteria > other Gammaproteobacteria > Pseudomonas)
The steps and any description are KEGG's general ones. This genome's genes are matched to them by orthology.
Class: Metabolism > Carbohydrate metabolism

Galactonate degradation, De Ley-Doudoroff pathway, galactonate => glycerate-3P (module M00552, complete in this genome)
Step 1: D-Galactonate => 2-Dehydro-3-deoxy-D-galactonate. D-Galactonate <=> 2-Dehydro-3-deoxy-D-galactonate + H2O (R03033, EC 4.2.1.6). Catalysed by galactonate dehydratase: AK972_2733, AK972_5899.
Step 2: 2-Dehydro-3-deoxy-D-galactonate => 2-Dehydro-3-deoxy-6-phospho-D-galactonate. ATP + 2-Dehydro-3-deoxy-D-galactonate <=> ADP + 2-Dehydro-3-deoxy-6-phospho-D-galactonate (R03387, EC 2.7.1.58). Catalysed by 2-dehydro-3-deoxygalactonokinase: AK972_5901.
Step 3: 2-Dehydro-3-deoxy-6-phospho-D-galactonate => D-Glyceraldehyde 3-phosphate. 2-Dehydro-3-deoxy-6-phospho-D-galactonate <=> Pyruvate + D-Glyceraldehyde 3-phosphate (R01064, EC 4.1.2.21). Catalysed by 2-dehydro-3-deoxyphosphogalactonate aldolase: AK972_5900.
Step 4: D-Glyceraldehyde 3-phosphate => 3-Phospho-D-glyceroyl phosphate. D-Glyceraldehyde 3-phosphate + Orthophosphate + NAD+ <=> 3-Phospho-D-glyceroyl phosphate + NADH + H+ (R01061, EC 1.2.1.12). Catalysed by glyceraldehyde 3-phosphate dehydrogenase (phosphorylating): AK972_1059, AK972_4230.
Step 5: 3-Phospho-D-glyceroyl phosphate => 3-Phospho-D-glycerate. ATP + 3-Phospho-D-glycerate <=> ADP + 3-Phospho-D-glyceroyl phosphate (R01512, EC 2.7.2.3). Catalysed by phosphoglycerate kinase: AK972_0228.

Further reactions
* D-Galactose <=> alpha-D-Galactose (R10619, EC 5.1.3.3). Catalysed by aldose 1-epimerase: AK972_1834, AK972_2893.
* Galactitol => D-Tagatose. Galactitol + NAD+ <=> D-Tagatose + NADH + H+ (R02928, EC 1.1.1.16). Catalysed by galactitol 2-dehydrogenase / sorbitol dehydrogenase: AK972_2337.
* alpha-D-Glucose <=> alpha-D-Glucose 6-phosphate. ATP + alpha-D-Glucose <=> ADP + alpha-D-Glucose 6-phosphate (R01786, EC 2.7.1.2). Catalysed by glucokinase: AK972_1061.
* D-Glucose 1-phosphate <=> UDP-glucose. UTP + D-Glucose 1-phosphate <=> Diphosphate + UDP-glucose (R00289, EC 2.7.7.9). Catalysed by UTP--glucose-1-phosphate uridylyltransferase: AK972_3028.
* D-Glucose 1-phosphate <=> alpha-D-Glucose 6-phosphate (R00959, EC 5.4.2.2). Catalysed by phosphoglucomutase: AK972_2983; phosphomannomutase / phosphoglucomutase: AK972_6090.

Modules complete in this genome
* Galactonate degradation, De Ley-Doudoroff pathway, galactonate => glycerate-3P (M00552)
